One subsystem of EMBL GEMs Lactobacillus amylophilus DSM 20533 JCM 1125, a genome-scale metabolic model of Lactobacillus amylophilus DSM 20533 JCM 1125: 41 reactions and 9 genes.
The model file names no subsystems; reactions are grouped by the subsystem or pathway that their identifiers have in BiGG, VMH, KEGG or MetaCyc, so a group may be only a fragment of its pathway.

1. 2-acyl-glycerophospho-ethanolamine acyltransferase (n-C12:0)
   2-Acyl-sn-glycero-3-phosphoethanolamine (n-C12:0) + ATP + Dodecanoate (n-C12:0) -> AMP + Phosphatidylethanolamine (didodecanoyl, n-C12:0) + Diphosphate  (cytosol)

2. 2-acyl-glycerophospho-ethanolamine acyltransferase (n-C14:0)
   2-Acyl-sn-glycero-3-phosphoethanolamine (n-C14:0) + ATP + Tetradecanoate (n-C14:0) -> AMP + Phosphatidylethanolamine (ditetradecanoyl, n-C14:0) + Diphosphate  (cytosol)

3. 2-acyl-glycerophospho-ethanolamine acyltransferase (n-C14:1)
   2-Acyl-sn-glycero-3-phosphoethanolamine (n-C14:1) + ATP + Tetradecenoate (n-C14:1) -> AMP + Phosphatidylethanolamine (ditetradec-7-enoyl, n-C14:1) + Diphosphate  (cytosol)

4. 2-acyl-glycerophospho-ethanolamine acyltransferase (n-C18:0), EC 2.3.1.40
   2-Acyl-sn-glycero-3-phosphoethanolamine (n-C18:0) + ATP + Octadecanoate (n-C18:0) -> AMP + Phosphatidylethanolamine (dioctadecanoyl, n-C18:0) + Diphosphate  (cytosol)

5. 2-acyl-glycerophospho-ethanolamine acyltransferase (n-C18:1)
   2-Acyl-sn-glycero-3-phosphoethanolamine (n-C18:1) + ATP + Octadecenoate (n-C18:1) -> AMP + Phosphatidylethanolamine (dioctadec-11-enoyl, n-C18:1) + Diphosphate  (cytosol)

6. Diacylglycerol kinase (n-C12:0)
   1,2-Diacyl-sn-glycerol (didodecanoyl, n-C12:0) + ATP -> ADP + H+ + 1,2-didodecanoyl-sn-glycerol 3-phosphate  (cytosol)
   Genes: WP_056946861.1

7. Diacylglycerol kinase (n-C14:0)
   1,2-Diacyl-sn-glycerol (ditetradecanoyl, n-C14:0) + ATP -> ADP + H+ + 1,2-ditetradecanoyl-sn-glycerol 3-phosphate  (cytosol)
   Genes: WP_056946861.1

8. Diacylglycerol kinase (n-C14:1)
   1,2-Diacyl-sn-glycerol (ditetradec-7-enoyl, n-C14:1) + ATP -> ADP + H+ + 1,2-ditetradec-7-enoyl-sn-glycerol 3-phosphate  (cytosol)
   Genes: WP_056946861.1

9. Diacylglycerol kinase (n-C16:0), EC 2.7.1.107
   1,2-Diacyl-sn-glycerol (dihexadecanoyl, n-C16:0) + ATP -> ADP + H+ + 1,2-dihexadecanoyl-sn-glycerol 3-phosphate  (cytosol)
   Genes: WP_056946861.1

10. CDP-diacylglycerol synthetase (n-C16:0), EC 2.7.7.41
   CTP + H+ + 1,2-dihexadecanoyl-sn-glycerol 3-phosphate -> CDP-1,2-dihexadecanoylglycerol + Diphosphate  (cytosol)
   Genes: WP_056946464.1

11. CDPPT160
   CDP-1,2-dihexadecanoylglycerol + Myo-Inositol -> CMP + H+ + Phosphatidyl 1D myo inositol  (cytosol)

12. Phosphatidylglycerol synthase (n-C16:0), EC 2.7.8.5
   CDP-1,2-dihexadecanoylglycerol + Glycerol 3-phosphate -> CMP + H+ + Phosphatidylglycerophosphate (dihexadecanoyl, n-C16:0)  (cytosol)

13. Phosphatidylglycerol phosphate phosphatase (n-C16:0), EC 3.1.3.27
   H2O + Phosphatidylglycerophosphate (dihexadecanoyl, n-C16:0) -> Phosphatidylglycerol (dihexadecanoyl, n-C16:0) + Phosphate  (cytosol)

14. Phosphatidylserine syntase (n-C16:0), EC 2.7.8.8
   CDP-1,2-dihexadecanoylglycerol + L-Serine -> CMP + H+ + Phosphatidylserine (dihexadecanoyl, n-C16:0)  (cytosol)

15. Phosphatidylserine decarboxylase (n-C16:0), EC 4.1.1.65
   H+ + Phosphatidylserine (dihexadecanoyl, n-C16:0) -> CO2 + Phosphatidylethanolamine (dihexadecanoyl, n-C16:0)  (cytosol)

16. Diacylglycerol kinase (n-C16:1)
   1,2-Diacyl-sn-glycerol (dihexadec-9-enoyl, n-C16:1) + ATP -> ADP + H+ + 1,2-dihexadec-9-enoyl-sn-glycerol 3-phosphate  (cytosol)
   Genes: WP_056946861.1

17. Diacylglycerol kinase (n-C18:0)
   1,2-Diacyl-sn-glycerol (dioctadecanoyl, n-C18:0) + ATP -> ADP + H+ + 1,2-dioctadecanoyl-sn-glycerol 3-phosphate  (cytosol)
   Genes: WP_056946861.1

18. Diacylglycerol kinase (n-C18:1)
   1,2-Diacyl-sn-glycerol (dioctadec-11-enoyl, n-C18:1) + ATP -> ADP + H+ + 1,2-dioctadec-11-enoyl-sn-glycerol 3-phosphate  (cytosol)
   Genes: WP_056946861.1

19. Glycerophosphodiester phosphodiesterase (Glycerophosphoglycerol), EC 3.1.4.46
   Glycerophosphoglycerol + H2O -> Glycerol + Glycerol 3-phosphate + H+  (cytosol)
   Genes: WP_056946449.1 or WP_056946888.1

20. Glycerol-3-phosphate acyltransferase (C16:0), EC 2.3.1.15
   Glycerol 3-phosphate + Palmitoyl-ACP (n-C16:0ACP) -> 1-hexadecanoyl-sn-glycerol 3-phosphate + Acyl carrier protein  (cytosol)
   Genes: WP_056946301.1 or WP_056946425.1

21. 1-hexadecanoyl-sn-glycerol 3-phosphate O-acyltransferase (n-C16:0), EC 2.3.1.51
   1-hexadecanoyl-sn-glycerol 3-phosphate + Palmitoyl-ACP (n-C16:0ACP) -> Acyl carrier protein + 1,2-dihexadecanoyl-sn-glycerol 3-phosphate  (cytosol)

22. Glycerol-3-phosphate dehydrogenase (NAD), EC 1.1.1.94
   Glycerol 3-phosphate + NAD+ <-> Dihydroxyacetone phosphate + H+ + NADH  (cytosol)
   Genes: WP_056945975.1

23. Glycerol 3 phosphate dehydrogenase  menaquinone 7
   Glycerol 3-phosphate + Menaquinone 7 -> Dihydroxyacetone phosphate + Menaquinol 7  (cytosol)
   Genes: WP_054745797.1

24. Lysophospholipase L2 (2-acylglycerophosphoethanolamine, n-C16:0), EC 3.1.1.5
   2-Acyl-sn-glycero-3-phosphoethanolamine (n-C16:0) + H2O -> Sn-Glycero-3-phosphoethanolamine + H+ + Hexadecanoate (n-C16:0)  (cytosol)
   Genes: WP_056945814.1

25. Glycerophosphodiester phosphodiesterase (Glycerophosphoethanolamine), EC 3.1.4.46
   Sn-Glycero-3-phosphoethanolamine + H2O -> Ethanolamine + Glycerol 3-phosphate + H+  (cytosol)
   Genes: WP_056946449.1 or WP_056946888.1

26. 2-acyl-glycerophospho-ethanolamine acyltransferase (n-C16:0), EC 2.3.1.40
   2-Acyl-sn-glycero-3-phosphoethanolamine (n-C16:0) + ATP + Hexadecanoate (n-C16:0) -> AMP + Phosphatidylethanolamine (dihexadecanoyl, n-C16:0) + Diphosphate  (cytosol)

27. Phosphatidate phosphatase (periplasmic, n-C12:0)
   H2O + 1,2-didodecanoyl-sn-glycerol 3-phosphate -> 1,2-Diacyl-sn-glycerol (didodecanoyl, n-C12:0) + Phosphate  (periplasm)

28. Phosphatidate phosphatase (periplasmic, n-C14:0)
   H2O + 1,2-ditetradecanoyl-sn-glycerol 3-phosphate -> 1,2-Diacyl-sn-glycerol (ditetradecanoyl, n-C14:0) + Phosphate  (periplasm)

29. Phosphatidate phosphatase (periplasmic, n-C14:1)
   H2O + 1,2-ditetradec-7-enoyl-sn-glycerol 3-phosphate -> 1,2-Diacyl-sn-glycerol (ditetradec-7-enoyl, n-C14:1) + Phosphate  (periplasm)

30. Phosphatidate phosphatase (periplasmic, n-C16:1)
   H2O + 1,2-dihexadec-9-enoyl-sn-glycerol 3-phosphate -> 1,2-Diacyl-sn-glycerol (dihexadec-9-enoyl, n-C16:1) + Phosphate  (periplasm)

31. Phosphatidate phosphatase (periplasmic, n-C18:0)
   H2O + 1,2-dioctadecanoyl-sn-glycerol 3-phosphate -> 1,2-Diacyl-sn-glycerol (dioctadecanoyl, n-C18:0) + Phosphate  (periplasm)

32. Phosphatidate phosphatase (periplasmic, n-C18:1)
   H2O + 1,2-dioctadec-11-enoyl-sn-glycerol 3-phosphate -> 1,2-Diacyl-sn-glycerol (dioctadec-11-enoyl, n-C18:1) + Phosphate  (periplasm)

33. Phospholipase A1 (phosphatidylethanolamine, n-C12:0) (periplasm)
   H2O + Phosphatidylethanolamine (didodecanoyl, n-C12:0) -> 2-Acyl-sn-glycero-3-phosphoethanolamine (n-C12:0) + Dodecanoate (n-C12:0) + H+  (periplasm)

34. Phospholipase A1 (phosphatidylethanolamine, n-C14:0) (periplasm)
   H2O + Phosphatidylethanolamine (ditetradecanoyl, n-C14:0) -> 2-Acyl-sn-glycero-3-phosphoethanolamine (n-C14:0) + H+ + Tetradecanoate (n-C14:0)  (periplasm)

35. Phospholipase A1 (phosphatidylethanolamine, n-C14:1) (periplasm)
   H2O + Phosphatidylethanolamine (ditetradec-7-enoyl, n-C14:1) -> 2-Acyl-sn-glycero-3-phosphoethanolamine (n-C14:1) + H+ + Tetradecenoate (n-C14:1)  (periplasm)

36. Phospholipase A1 (phosphatidylethanolamine, n-C16:0) (periplasm), EC 3.1.1.32
   H2O + Phosphatidylethanolamine (dihexadecanoyl, n-C16:0) -> 2-Acyl-sn-glycero-3-phosphoethanolamine (n-C16:0) + H+ + Hexadecanoate (n-C16:0)  (periplasm)

37. Phospholipase A1 (phosphatidylethanolamine, n-C18:0) (periplasm), EC 3.1.1.32
   H2O + Phosphatidylethanolamine (dioctadecanoyl, n-C18:0) -> 2-Acyl-sn-glycero-3-phosphoethanolamine (n-C18:0) + H+ + Octadecanoate (n-C18:0)  (periplasm)

38. Phospholipase A1 (phosphatidylethanolamine, n-C18:1) (periplasm)
   H2O + Phosphatidylethanolamine (dioctadec-11-enoyl, n-C18:1) -> 2-Acyl-sn-glycero-3-phosphoethanolamine (n-C18:1) + H+ + Octadecenoate (n-C18:1)  (periplasm)

39. Cardiolipin hydrolase (periplasm, n-C16:0)
   Cardiolipin (tetrahexadecanoyl, n-C16:0) + H2O -> H+ + 1,2-dihexadecanoyl-sn-glycerol 3-phosphate + Phosphatidylglycerol (dihexadecanoyl, n-C16:0)  (periplasm)

40. Phosphatidate phosphatase (periplasmic, n-C16:0), EC 3.1.3.4
   H2O + 1,2-dihexadecanoyl-sn-glycerol 3-phosphate -> 1,2-Diacyl-sn-glycerol (dihexadecanoyl, n-C16:0) + Phosphate  (periplasm)

41. Cardiolipin synthase (periplasmic, n-C16:0)
   2 Phosphatidylglycerol (dihexadecanoyl, n-C16:0) <-> Cardiolipin (tetrahexadecanoyl, n-C16:0) + Glycerol  (periplasm)

Subsystem: Glycerophospholipid metabolism